Protein biosynthesis > ribosome biogenesis > ribosome assembly
Cardamine hirsuta, MapMan bin assignment (PLAZA 5.0)

Identifier: 17.1.4
Parent bin: Protein biosynthesis > ribosome biogenesis
Child terms with annotated genes: Protein biosynthesis > ribosome biogenesis > ribosome assembly > ribosomal protein arginine N-methyltransferase (PRMT3) (1)

Protein biosynthesis > ribosome biogenesis > ribosome assembly > ribosomal protein arginine N-methyltransferase (PRMT3) (1):
CARHR086820
